L-valine biosynthesis in Mycolicibacterium tusciae

Class: Amino-acid biosynthesis. Proteins placed by automatic annotation (unreviewed entries).

Sub-pathway: L-valine from pyruvate
Step 1 of 4: acetolactate synthase (EC 2.2.1.6). Genes: BST47_22500 (A0A1X0JIR9), BST47_19280 (A0A1X0JLE7), BST47_13135 (A0A1X0JQB0), BST47_13140 (A0A1X0JR92), BST47_08795 (A0A1X0JSR7), BST47_07075 (A0A1X0JVN2)
  2 pyruvate + H(+) = (2S)-2-acetolactate + CO2 [RHEA:25249]
Step 2 of 4: ketol-acid reductoisomerase (NADP(+)) (EC 1.1.1.86); ketol-acid reductoisomerase [NAD(P)(+)] (EC 1.1.1.383). Genes: ilvC (BST47_13130, A0A1X0JQ89)
  (2R)-2,3-dihydroxy-3-methylbutanoate + NADP(+) = (2S)-2-acetolactate + NADPH + H(+) [RHEA:22068]
  (2R,3R)-2,3-dihydroxy-3-methylpentanoate + NADP(+) = (S)-2-ethyl-2-hydroxy-3-oxobutanoate + NADPH + H(+) [RHEA:13493]
Step 3 of 4: dihydroxy-acid dehydratase (EC 4.2.1.9). Genes: ilvD (BST47_24170, A0A1X0JH43)
  (2R,3R)-2,3-dihydroxy-3-methylpentanoate = (S)-3-methyl-2-oxopentanoate + H2O [RHEA:27694]
  (2R)-2,3-dihydroxy-3-methylbutanoate = 3-methyl-2-oxobutanoate + H2O [RHEA:24809]
Step 4 of 4: branched-chain-amino-acid transaminase (EC 2.6.1.42). Genes: BST47_10405 (A0A1X0JTK1)
  L-isoleucine + 2-oxoglutarate = (S)-3-methyl-2-oxopentanoate + L-glutamate [RHEA:24801]
  L-leucine + 2-oxoglutarate = 4-methyl-2-oxopentanoate + L-glutamate [RHEA:18321]
  L-valine + 2-oxoglutarate = 3-methyl-2-oxobutanoate + L-glutamate [RHEA:24813]
